DNA replication - Herbinix luporum
KEGG pathway hsd03030
Organism: Herbinix luporum (Prokaryotes > Bacteria > Clostridia > Herbinix)
The steps and any description are KEGG's general ones. This genome's genes are matched to them by orthology.
Class: Genetic Information Processing > Replication and repair

A complex network of interacting proteins and enzymes is required for DNA replication. Generally, DNA replication follows a multistep enzymatic pathway. At the DNA replication fork, a DNA helicase (DnaB or MCM complex) precedes the DNA synthetic machinery and unwinds the duplex parental DNA in cooperation with the SSB or RPA. On the leading strand, replication occurs continuously in a 5 to 3 direction, whereas on the lagging strand, DNA replication occurs discontinuously by synthesis and joining of short Okazaki fragments. In prokaryotes, the leading strand replication apparatus consists of a DNA polymerase (pol III core), a sliding clamp (beta), and a clamp loader (gamma delta complex). The DNA primase (DnaG) is needed to form RNA primers. Normally, during replication of the lagging-strand DNA template, an RNA primer is removed either by an RNase H or by the 5 to 3 exonuclease activity of DNA pol I, and the DNA ligase joins the Okazaki fragments. In eukaryotes, three DNA polymerases (alpha, delta, and epsilon) have been identified. DNA primase forms a permanent complex with DNA polymerase alpha. PCNA and RFC function as a clamp and a clamp loader. FEN 1 and RNase H1 remove the RNA from the Okazaki fragments and DNA ligase I joins the DNA.

## Genes
  dnaE (SD1D_0391): DNA polymerase III subunit alpha [K02337; EC 2.7.7.7]
  SD1D_0888: hypothetical protein [K03763; EC 2.7.7.7]
  SD1D_0074: hypothetical protein [K02343; EC 2.7.7.7]
  SD1D_2390: hypothetical protein [K02341; EC 2.7.7.7]
  SD1D_1025: hypothetical protein [K02340; EC 2.7.7.7]
  SD1D_0002: hypothetical protein [K02338; EC 2.7.7.7]
  dnaC (SD1D_0157): Replicative DNA helicase [K02314; EC 5.6.2.3]
  SD1D_2025: hypothetical protein [K02316; EC 2.7.7.101]
  SD1D_0131: hypothetical protein [K03111]
  rnhA (SD1D_1136): Ribonuclease H [K03469; EC 3.1.26.4]
  rnhB (SD1D_1124): Ribonuclease HII [K03470; EC 3.1.26.4]
  polA (SD1D_1632): DNA polymerase I [K02335; EC 2.7.7.7]
  ligA (SD1D_1789): DNA ligase [K01972; EC 6.5.1.2]
